Sulfur metabolism - Helicobacter bizzozeronii
KEGG pathway hbi00920
Organism: Helicobacter bizzozeronii (Prokaryotes > Bacteria > Campylobacterota > Helicobacter)
The steps and any description are KEGG's general ones. This genome's genes are matched to them by orthology.
Class: Metabolism > Energy metabolism

Sulfur is an essential element for life and the metabolism of organic sulfur compounds plays an important role in the global sulfur cycle. Sulfur occurs in various oxidation states ranging from +6 in sulfate to -2 in sulfide (H2S). Sulfate reduction can occur in both an energy consuming assimilatory pathway and an energy producing dissimilatory pathway. The assimilatory pathway, which is found in a wide range of organisms, produces reduced sulfur compounds for the biosynthesis of S-containing amino acids and does not lead to direct excretion of sulfide. In the dissimilatory pathway, which is restricted to obligatory anaerobic bacterial and archaeal lineages, sulfate (or sulfur) is the terminal electron acceptor of the respiratory chain producing large quantities of inorganic sulfide. Both pathways start from the activation of sulfate by reaction with ATP to form adenylyl sulfate (APS). In the assimilatory pathway APS is converted to 3'-phosphoadenylyl sulfate (PAPS) and then reduced to sulfite, and sulfite is further reduced to sulfide by the assimilatory sulfite reductase. In the dissimilatory pathway APS is directly reduced to sulfite, and sulfite is further reduced to sulfide by the dissimilatory sulfite reductase. The capacity for oxidation of sulfur is quite widespread among bacteria and archaea, comprising phototrophs and chemolithoautotrophs. The SOX (sulfur-oxidation) system is a well-known sulfur oxidation pathway and is found in both photosynthetic and non-photosynthetic sulfur-oxidizing bacteria. Green sulfur bacteria and purple sulfur bacteria carry out anoxygenic photosynthesis with reduced sulfur compounds such as sulfide and elemental sulfur, as well as thiosulfate (in some species with the SOX system), as the electron donor for photoautotrophic growth. In some chemolithoautotrophic sulfur oxidizers (such as Thiobacillus denitrificans), it has been suggested that dissimilatory sulfur reduction enzymes operate in the reverse direction, forming a sulfur oxidation pathway from sulfite to APS and then to sulfate.

## Cysteine biosynthesis, serine => cysteine (module M00021, complete in this genome)
(1) L-Serine => O-Acetyl-L-serine. L-Serine + Acetyl-CoA <=> O-Acetyl-L-serine + CoA (R00586, EC 2.3.1.30). Catalysed by serine O-acetyltransferase: HBZC1_08380.
(2) O-Acetyl-L-serine + Hydrogen sulfide => L-Cysteine. O-Acetyl-L-serine + Hydrogen sulfide <=> L-Cysteine + Acetate (R00897, EC 2.5.1.47). Catalysed by cysteine synthase: HBZC1_08390, HBZC1_02640.

## Modules complete in this genome
  Cysteine biosynthesis, serine => cysteine (M00021)
